MapMan bin: RNA processing > pre-mRNA splicing > spliceosome-associated non-snRNP MOS4-associated complex (MAC) > core components > component MAC3
Species: Glycine max
Database: MapMan bin assignment (PLAZA 5.0)
Identifier: 16.2.5.1.4
Parent bin: RNA processing > pre-mRNA splicing > spliceosome-associated non-snRNP MOS4-associated complex (MAC) > core components

Genes assigned to this bin (2):
- LOC100800213 (pre-mRNA-processing factor 19)
- LOC100527039 (pre-mRNA-processing factor 19 homolog 2)
